Organism: Arabidopsis thaliana
Source: MapMan bin assignment (MapMan store resource 532)

Genes assigned to this bin (3):
- DRL1
- TKPR2 (NAD(P)-binding Rossmann-fold superfamily protein)
- AT1G25460 (NAD(P)-binding Rossmann-fold superfamily protein)

MapMan bin: Cell wall organisation > sporopollenin > biosynthesis > tetraketide alpha-pyrone reductase (TKPR)
Identifier: 21.8.1.6
Parent bin: Cell wall organisation > sporopollenin > biosynthesis
